Inhibition of voltage gated Ca2+ channels via Gbeta/gamma subunits

Organism: Gallus gallus
Source: Reactome R-GGA-997272

Inferred computationally, by protein orthology, from the curated human pathway; names of forms and residue numbers follow that pathway's proteins.

Evidence (PubMed): 20655490, 20655481

Part of: Activation of GABAB receptors

Steps:

(1) Activation of GIRK/Kir3 Channels
Reaction: K+ [cytosol] => K+ [extracellular region]
Enzyme or catalyst: GABA B receptor G-protein beta-gamma and Kir3 channel complex [plasma membrane], G-protein activated inward rectifier potassium channel activity (active unit: Kir heterotetramers)
Where:
  GABA B receptor G-protein beta-gamma and Kir3 channel complex = complex of GABA B receptor G-protein beta-gamma complex, Kir heterotetramers
  GABA B receptor G-protein beta-gamma complex = complex of G-protein beta-gamma complex, GABBR1:GABBR2:GABA
  G-protein beta-gamma complex = complex of G-protein gamma subunit, GNB
  G-protein gamma subunit = any of GNG2 (RCJMB04_22c19), GNG5, GNG7, GNGT2, GNG10, GNG11, GNG12
  GNB = any of GNB1, GNB3, GNB4, GNB5
  GABBR1:GABBR2:GABA = complex of GABBR1:GABBR2, GABA
  GABBR1:GABBR2 = complex of GABBR2, Ghost homologue of GABBR1
  GABA = gamma-aminobutyric acid zwitterion
  Kir heterotetramers = any of Kir2.1:Kirx.x heterotetramer, Kir3 heterotetramer, Kir4.2:Kir5.1 heterotetramer
  Kir2.1:Kirx.x heterotetramer = complex of 2 Kirx.x that interacts with Kir2.1, 2 KCNJ2
  Kirx.x that interacts with Kir2.1 = any of KCNJ12, KCNJ4, KCNJ16
  Kir3 heterotetramer = complex of 4 Kir3.x channels
  Kir3.x channels = any of KCNJ3, KCNJ6, KCNJ5
  Kir4.2:Kir5.1 heterotetramer = complex of 2 KCNJ15, 2 KCNJ16
Evidence (PubMed): 17185339

Participating genes (20): GABBR2, GNB1, GNB3, GNB4, GNB5, GNG10, GNG11, GNG12, GNG5, GNG7, GNGT2, KCNJ12, KCNJ15, KCNJ16, KCNJ2, KCNJ3, KCNJ4, KCNJ5, KCNJ6, RCJMB04_22c19